Organism: Gossypium hirsutum
Source: MapMan bin assignment (PLAZA 5.0)

Flavoprotein component SDH1 (3):
Gohir.A12G064900, Gohir.D03G015200, Gohir.D12G065000

Iron-sulphur component SDH2 (7):
Gohir.A07G225100, Gohir.D04G080480, Gohir.D12G095700, Gohir.A05G342500, Gohir.D07G232300, Gohir.A12G091288, Gohir.A12G093625

Membrane-anchor component SDH3 (5):
Gohir.D05G088550, Gohir.D10G141100, Gohir.A05G087550, Gohir.A10G125300, Gohir.D08G087700

Component SDH5 (2):
Gohir.D06G015000, Gohir.A06G016900

Component SDH6 (2):
Gohir.A08G007400, Gohir.D08G017500

Component SDH7 (2):
Gohir.D12G277200, Gohir.A12G276360

Component SDH8 (4):
Gohir.D07G144200, Gohir.A11G095700, Gohir.A07G139100, Gohir.D11G100600

MapMan bin: Cellular respiration > tricarboxylic acid cycle > succinate dehydrogenase complex > components
Identifier: 2.3.6.1
Parent bin: Cellular respiration > tricarboxylic acid cycle > succinate dehydrogenase complex
Child terms with annotated genes: Cellular respiration > tricarboxylic acid cycle > succinate dehydrogenase complex > components > flavoprotein component SDH1 (3); Cellular respiration > tricarboxylic acid cycle > succinate dehydrogenase complex > components > iron-sulphur component SDH2 (7); Cellular respiration > tricarboxylic acid cycle > succinate dehydrogenase complex > components > membrane-anchor component SDH3 (5); Cellular respiration > tricarboxylic acid cycle > succinate dehydrogenase complex > components > component SDH5 (2); Cellular respiration > tricarboxylic acid cycle > succinate dehydrogenase complex > components > component SDH6 (2); Cellular respiration > tricarboxylic acid cycle > succinate dehydrogenase complex > components > component SDH7 (2); Cellular respiration > tricarboxylic acid cycle > succinate dehydrogenase complex > components > component SDH8 (4)
